Chorismate biosynthesis in Aspergillus welwitschiae

Class: Metabolic intermediate biosynthesis. Proteins placed by automatic annotation (unreviewed entries).

Sub-pathway: chorismate from D-erythrose 4-phosphate and phosphoenolpyruvate
Step 1 of 7: 3-deoxy-7-phosphoheptulonate synthase (EC 2.5.1.54). Genes: BDQ94DRAFT_133340 (A0A3F3QK80)
  D-erythrose 4-phosphate + phosphoenolpyruvate + H2O = 7-phospho-2-dehydro-3-deoxy-D-arabino-heptonate + phosphate [RHEA:14717]
Step 6 of 7: 3-phosphoshikimate 1-carboxyvinyltransferase (EC 2.5.1.19); 3-dehydroquinate synthase (EC 4.2.3.4); 3-dehydroquinate dehydratase (EC 4.2.1.10); shikimate dehydrogenase (NADP(+)) (EC 1.1.1.25); shikimate kinase (EC 2.7.1.71). Genes: BDQ94DRAFT_44825 (A0A3F3QI14)
  3-phosphoshikimate + phosphoenolpyruvate = 5-O-(1-carboxyvinyl)-3-phosphoshikimate + phosphate [RHEA:21256]
  7-phospho-2-dehydro-3-deoxy-D-arabino-heptonate = 3-dehydroquinate + phosphate [RHEA:21968]
  3-dehydroquinate = 3-dehydroshikimate + H2O [RHEA:21096]
  shikimate + NADP(+) = 3-dehydroshikimate + NADPH + H(+) [RHEA:17737]
  shikimate + ATP = 3-phosphoshikimate + ADP + H(+) [RHEA:13121]
Step 7 of 7: chorismate synthase (EC 4.2.3.5). Genes: BDQ94DRAFT_53769 (A0A3F3PYK5)
  5-O-(1-carboxyvinyl)-3-phosphoshikimate = chorismate + phosphate [RHEA:21020]

Not placed at a step:
Other members. Genes: BDQ94DRAFT_143198 (A0A3F3Q2T8)
